Peptidyl-diphthamide biosynthesis in candidate division MSBL1 archaeon SCGC-AAA261C02

Class: Protein modification. Proteins placed by automatic annotation (unreviewed entries).

Member: diphthine synthase (EC 2.1.1.98). Genes: dphB (AKJ42_02030, A0A133V0M5)
  2-[(3S)-amino-3-carboxypropyl]-L-histidyl-[translation elongation factor 2] + 3 S-adenosyl-L-methionine = diphthine-[translation elongation factor 2] + 3 S-adenosyl-L-homocysteine + 3 H(+) [RHEA:36415]
